# Propanoate metabolism - Gynuella sunshinyii
KEGG pathway gsn00640
Organism: Gynuella sunshinyii (Prokaryotes > Bacteria > other Gammaproteobacteria > Gynuella)
Derived from the reference map by orthology, which does not show that the pathway is active here.
Class: Metabolism > Carbohydrate metabolism

Reactions
Propenoyl-CoA <=> 3-Hydroxypropionyl-CoA. 3-Hydroxypropionyl-CoA <=> Propenoyl-CoA + H2O (R03045, EC 4.2.1.17). Catalysed by 3-hydroxyacyl-CoA dehydrogenase / enoyl-CoA hydratase / 3-hydroxybutyryl-CoA epimerase / enoyl-CoA isomerase: YC6258_03325.
3-Oxopropanoate => Acetyl-CoA. 3-Oxopropanoate + CoA + NAD+ <=> Acetyl-CoA + CO2 + NADH + H+ (R00705, EC 1.2.1.18, 1.2.1.27). Catalysed by malonate-semialdehyde dehydrogenase (acetylating) / methylmalonate-semialdehyde dehydrogenase: YC6258_00632, YC6258_01378, YC6258_05350.
3-Oxopropanoate => Acetyl-CoA. 3-Oxopropanoate + CoA + NADP+ <=> Acetyl-CoA + CO2 + NADPH + H+ (R00706, EC 1.2.1.18). Catalysed by malonate-semialdehyde dehydrogenase (acetylating) / methylmalonate-semialdehyde dehydrogenase: YC6258_00632, YC6258_01378, YC6258_05350.
Oxaloacetate + Propanoyl-CoA <=> 2-Methylcitrate. 2-Methylcitrate + CoA <=> Propanoyl-CoA + Oxaloacetate + H2O (R00931, EC 2.3.3.5). Catalysed by 2-methylcitrate synthase: YC6258_02664.
2-Methylcitrate => (Z)-But-2-ene-1,2,3-tricarboxylate. 2-Methylcitrate <=> (Z)-But-2-ene-1,2,3-tricarboxylate + H2O (R04424, EC 4.2.1.79). Catalysed by 2-methylcitrate dehydratase: YC6258_02665.
(Z)-But-2-ene-1,2,3-tricarboxylate <=> (2S,3R)-3-Hydroxybutane-1,2,3-tricarboxylate. (2S,3R)-3-Hydroxybutane-1,2,3-tricarboxylate <=> (Z)-But-2-ene-1,2,3-tricarboxylate + H2O (R04425, EC 4.2.1.99). Catalysed by aconitate hydratase 2 / 2-methylisocitrate dehydratase: YC6258_03935; aconitate hydratase A / 2-methylisocitrate dehydratase: YC6258_03494.
(2S,3R)-3-Hydroxybutane-1,2,3-tricarboxylate <=> Succinate. (2S,3R)-3-Hydroxybutane-1,2,3-tricarboxylate <=> Pyruvate + Succinate (R00409, EC 4.1.3.30). Catalysed by isocitrate/methylisocitrate lyase: YC6258_02417; methylisocitrate lyase: YC6258_02663.
Propanoyl-CoA <=> Propionyladenylate. Propionyladenylate + CoA <=> AMP + Propanoyl-CoA (R00926, EC 6.2.1.1). Catalysed by acetyl-CoA synthetase: YC6258_04850.
Propionyladenylate <=> Propanoate. ATP + Propanoate <=> Diphosphate + Propionyladenylate (R01354, EC 6.2.1.1). Catalysed by acetyl-CoA synthetase: YC6258_04850.
Propanoyl phosphate <=> Propanoyl-CoA. Propanoyl-CoA + Orthophosphate <=> Propanoyl phosphate + CoA (R00921, EC 2.3.1.8). Catalysed by phosphate acetyltransferase: YC6258_02608.
2-Oxobutanoate <=> Propanoyl-CoA. 2-Oxobutanoate + CoA <=> Propanoyl-CoA + Formate (R06987, EC 2.3.1.54). Catalysed by formate C-acetyltransferase: YC6258_05297.
Enzyme N6-(dihydrolipoyl)lysine => Enzyme N6-(lipoyl)lysine. Enzyme N6-(dihydrolipoyl)lysine + NAD+ <=> Enzyme N6-(lipoyl)lysine + NADH + H+ (R07618, EC 1.8.1.4). Catalysed by dihydrolipoyl dehydrogenase: YC6258_03336, YC6258_05375.
Propenoyl-CoA => Propanoyl-CoA. Propanoyl-CoA + NADP+ <=> Propenoyl-CoA + NADPH + H+ (R00919, EC 1.3.1.-). Catalysed by acrylyl-CoA reductase (NADPH): YC6258_02279.
3-Oxopropanoate <=> beta-Alanine. L-Alanine + 3-Oxopropanoate <=> Pyruvate + beta-Alanine (R00907, EC 2.6.1.18). Catalysed by beta-alanine--pyruvate transaminase: YC6258_00633.
beta-Alanine <=> 3-Oxopropanoate. beta-Alanine + 2-Oxoglutarate <=> 3-Oxopropanoate + L-Glutamate (R00908, EC 2.6.1.19). Catalysed by 4-aminobutyrate aminotransferase / (S)-3-amino-2-methylpropionate transaminase / 5-aminovalerate transaminase: YC6258_00316.
Acetyl-CoA => Malonyl-CoA. ATP + Acetyl-CoA + HCO3- <=> ADP + Orthophosphate + Malonyl-CoA (R00742, EC 6.4.1.2). Catalysed by acetyl-CoA carboxylase, biotin carboxylase subunit: YC6258_02368; acetyl-CoA carboxylase carboxyl transferase subunit alpha: YC6258_02651; acetyl-CoA carboxylase carboxyl transferase subunit beta: YC6258_02953; acetyl-CoA carboxylase biotin carboxyl carrier protein: YC6258_02369.
(S)-Methylmalonate semialdehyde => Propanoyl-CoA. (S)-Methylmalonate semialdehyde + CoA + NAD+ <=> Propanoyl-CoA + CO2 + NADH + H+ (R00935, EC 1.2.1.27). Catalysed by malonate-semialdehyde dehydrogenase (acetylating) / methylmalonate-semialdehyde dehydrogenase: YC6258_00632, YC6258_01378, YC6258_05350.
Succinate <=> Succinyl-CoA. ATP + Succinate + CoA <=> ADP + Orthophosphate + Succinyl-CoA (R00405, EC 6.2.1.5). Catalysed by succinyl-CoA synthetase alpha subunit: YC6258_03338; succinyl-CoA synthetase beta subunit: YC6258_03337.
2-Hydroxybutanoic acid <=> 2-Oxobutanoate. 2-Hydroxybutanoic acid + NAD+ <=> 2-Oxobutanoate + NADH + H+ (R01000, EC 1.1.1.27). Catalysed by L-lactate dehydrogenase: YC6258_05923.
Glycerone phosphate => Methylglyoxal. Glycerone phosphate <=> Methylglyoxal + Orthophosphate (R01016, EC 4.2.3.3). Catalysed by methylglyoxal synthase: YC6258_02888.

Compounds on the reference map, across all species
Acetyl-CoA; Succinate; Thiamin diphosphate; Malonyl-CoA; Succinyl-CoA; beta-Alanine; Propanoyl-CoA; 2-Oxobutanoate; Glycerone phosphate; Propanoate; (S)-Lactate; 3-Oxopropanoate; (S)-Lactaldehyde; Propanal; Acrylic acid; Methylglyoxal; Propane-1,2-diol; (S)-Methylmalonyl-CoA; Propynoate; Lactoyl-CoA; Propenoyl-CoA; 3-Hydroxypropanoate; (R)-Methylmalonyl-CoA; Methylmalonate; 2-Methylcitrate; beta-Alanyl-CoA; Propanoyl phosphate; (Z)-But-2-ene-1,2,3-tricarboxylate; (2S,3R)-3-Hydroxybutane-1,2,3-tricarboxylate; Hydroxyacetone; 3-Hydroxypropionyl-CoA; Propane-1-ol; Propionyladenylate; 2-Hydroxybutanoic acid; 3-Oxopropionyl-CoA; (S)-Methylmalonate semialdehyde; Enzyme N6-(lipoyl)lysine; Enzyme N6-(dihydrolipoyl)lysine; 2-(alpha-Hydroxypropyl)thiamine diphosphate; Enzyme N6-(S-propyldihydrolipoyl)lysine; 2-Methyl-trans-aconitate

Modules complete in this genome
Methylcitrate cycle (M00982)

Related pathways
Glycolysis / Gluconeogenesis; Citrate cycle (TCA cycle); Glycine, serine and threonine metabolism; Cysteine and methionine metabolism; Valine, leucine and isoleucine degradation; beta-Alanine metabolism; Pyruvate metabolism; C5-Branched dibasic acid metabolism; Pantothenate and CoA biosynthesis
